Glutathione biosynthesis in Pontixanthobacter aestiaquae

Class: Sulfur metabolism. Proteins placed by automatic annotation (unreviewed entries).

Sub-pathway: glutathione from L-cysteine and L-glutamate
Step 2 of 2: glutathione synthase (EC 6.3.2.3). Genes: gshB (GRI35_09360, A0A844Z925)
  gamma-L-glutamyl-L-cysteine + glycine + ATP = glutathione + ADP + phosphate + H(+) [RHEA:13557]
